Vegetative structure development

Organism: Cucumis sativus
Source: Plant Reactome R-CSA-9031670; GO: developmental vegetative growth (GO:0080186)

Inferred computationally, by protein orthology, from the curated rice pathway; names of forms and residue numbers follow that pathway's proteins.

Parent pathway: Growth and developmental processes
Contains the pathways:
- Regulation of leaf development
- Root structure development

Participating genes (sub-pathways included) (46): Csa_1G495280, Csa_2G170810, Csa_3G636390, Csa_3G651720, Csa_4G454650, Csa_6G504500, LOC101203121, LOC101204186, LOC101205054, LOC101205299, LOC101205492, LOC101205805, LOC101206398, LOC101207512, LOC101207770, LOC101207788, LOC101207918, LOC101209176, LOC101209208, LOC101209970, LOC101209991, LOC101210818, LOC101211184, LOC101212273, LOC101212477, LOC101213604, LOC101213912, LOC101213942, LOC101214467, LOC101214631, LOC101215291, LOC101216544, LOC101216767, LOC101216829, LOC101217325, LOC101217579, LOC101218948, LOC101219425, LOC101219908, LOC101220018, LOC101220144, LOC101221231, LOC101222429, MPK6, PP2C2, TIPK